Organism: Candidatus Thiodiazotropha CDECU1, genome GCF_963455295.1 (Gammaproteobacteria); 1 of 7 orthologous groups of one pathway present.

- DotG, Type IVB secretion/DNA transfer system protein DotG/IcmE, contains pentapeptide repeats (COG1357): R2K28_RS01925 (WP_316367738.1, 176 aa), R2K28_RS05025 (WP_316368276.1, 112 aa), R2K28_RS10245 (WP_316364212.1, 246 aa), R2K28_RS10895 (WP_316364348.1, 249 aa), R2K28_RS12960 (WP_316364921.1, 358 aa)
Not found in this genome: DotC (COG6034), DotD (COG6035), DotE (COG6036), DotF (COG6037), DotH (COG6038), DotN (COG6039)

Pathway or system: Type IVB secretion/DNA transfer system.
